One subsystem of Gut microbiome atlas model msp_0678, a genome-scale metabolic model of unclassified Ruminococcaceae (metagenomic species pangenome msp_0678): 22 reactions.
The model file names no subsystems; reactions are grouped by the subsystem or pathway that their identifiers have in BiGG, VMH, KEGG or MetaCyc, so a group may be only a fragment of its pathway.

1. L-Glutamate 5-semialdehyde:NAD+ oxidoreductase, EC 1.5.1.12
   H2O + NAD + L-Glutamate5-semialdehyde => NADH + L-Glutamate + 2 H+  (cytosol)

2. putrescine:2-oxoglutarate aminotransferase, EC 2.6.1.29, 2.6.1.82
   2-Oxoglutarate + Putrescine <=> L-Glutamate + 4-Aminobutanal  (cytosol)

3. N2-Acetyl-L-ornithine:L-glutamate N-acetyltransferase, EC 2.3.1.35
   L-Glutamate + N-Acetylornithine <=> Ornithine + N-Acetyl-L-glutamate  (cytosol)

4. L-Ornithine carboxy-lyase, EC 4.1.1.17
   Ornithine + H+ => CO2 + Putrescine  (cytosol)

5. Acetyl-CoA:alkane-alpha,omega-diamine N-acetyltransferase, EC 2.3.1.57
   Acetyl-CoA + Putrescine => CoA + H+ + N-Acetylputrescine  (cytosol)

6. ATP:N-acetyl-L-glutamate 5-phosphotransferase, EC 2.7.2.8
   ATP + H+ + N-Acetyl-L-glutamate <=> ADP + n-acetylglutamyl-phosphate  (cytosol)

7. N-Acetyl-L-glutamate-5-semialdehyde:NADP+ 5-oxidoreductase, EC 1.2.1.38
   NADP + Phosphate + 2-Acetamido-5-oxopentanoate <=> NADPH + n-acetylglutamyl-phosphate  (cytosol)

8. N2-Acetyl-L-ornithine:2-oxoglutarate aminotransferase, EC 2.6.1.11
   2-Oxoglutarate + N-Acetylornithine <=> L-Glutamate + 2-Acetamido-5-oxopentanoate  (cytosol)

9. 4-aminobutanal:NAD+ 1-oxidoreductase, EC 1.2.1.19, 1.2.1.3
   H2O + NAD + 4-Aminobutanal => NADH + 2 H+ + GABA  (cytosol)

10. L-Arginine amidinohydrolase, EC 3.5.3.1
   H2O + L-Arginine => Ornithine + Urea  (cytosol)

11. L-Arginine carboxy-lyase, EC 4.1.1.19
   L-Arginine + H+ => CO2 + Agmatine  (cytosol)

12. Agmatine amidinohydrolase, EC 3.5.3.11
   H2O + Agmatine => Urea + Putrescine  (cytosol)

13. L-Proline:NAD+ 5-oxidoreductase, EC 1.5.1.2
   NAD + L-Proline <=> NADH + H+ + 1-Pyrroline-5-carboxylate  (cytosol)

14. L-Proline:NADP+ 5-oxidoreductase, EC 1.5.1.2
   NADP + L-Proline <=> NADPH + H+ + 1-Pyrroline-5-carboxylate  (cytosol)

15. Creatinine amidohydrolase, EC 3.5.2.10
   H2O + Creatinine => Creatine  (cytosol)

16. 4-Guanidinobutanamide amidohydrolase, EC 3.5.1.4
   H2O + 4-Guanidinobutanamide => NH3 + 4-Guanidinobutanoate  (cytosol)

17. trans-4-Hydroxy-L-proline:NAD+ 5-oxidoreductase, EC 1.5.1.2, 1.5.1.12
   NAD + trans-4-Hydroxy-L-proline <=> NADH + H+ + 3-Hydroxy-L-1-pyrroline-5-carboxylate  (cytosol)

18. trans-4-Hydroxy-L-proline:NADP+ 5-oxidoreductase, EC 1.5.1.2, 1.5.1.12
   NADP + trans-4-Hydroxy-L-proline <=> NADPH + H+ + 3-Hydroxy-L-1-pyrroline-5-carboxylate  (cytosol)

19. L-Glutamate-5-semialdehyde:NADP+ 5-oxidoreductase (phosphorylationg), EC 1.2.1.41
   NADP + Phosphate + L-Glutamate5-semialdehyde <=> NADPH + L-Glutamyl 5-phosphate  (cytosol)

20. L-erythro-4-Hydroxyglutamate:NAD+ oxidoreductase, EC 1.5.1.12, 1.5.99.8
   H2O + NAD + L-4-Hydroxyglutamatesemialdehyde => NADH + 2 H+ + 4-Hydroxy-L-glutamate  (cytosol)

21. L-1-Pyrroline-3-hydroxy-5-carboxylate:NAD+ oxidoreductase, EC 1.5.1.12
   NADH + H+ + 4-Hydroxy-L-glutamate => 2 H2O + NAD + 3-Hydroxy-L-1-pyrroline-5-carboxylate  (cytosol)

22. L-1-Pyrroline-3-hydroxy-5-carboxylate:NADP+ oxidoreductase, EC 1.5.1.12
   NADPH + H+ + 4-Hydroxy-L-glutamate => 2 H2O + NADP + 3-Hydroxy-L-1-pyrroline-5-carboxylate  (cytosol)

Subsystem: Arginine and proline metabolism